Protein lipoylation via endogenous pathway in Dicentrarchus labrax

Class: Protein modification. Proteins placed by automatic annotation (unreviewed entries).

Sub-pathway: protein N(6)-(lipoyl)lysine from octanoyl-[acyl-carrier-protein]
Step 2 of 2: lipoyl synthase (EC 2.8.1.8). Genes: LIAS (A0A8C4ITW9)
  [[Fe-S] cluster scaffold protein carrying a second [4Fe-4S](2+) cluster] + N(6)-octanoyl-L-lysyl-[protein] + 2 oxidized [2Fe-2S]-[ferredoxin] + 2 S-adenosyl-L-methionine + 4 H(+) = [[Fe-S] cluster scaffold protein] + N(6)-[(R)-dihydrolipoyl]-L-lysyl-[protein] + 4 Fe(3+) + 2 hydrogen sulfide + 2 5'-deoxyadenosine + 2 L-methionine + 2 reduced [2Fe-2S]-[ferredoxin] [RHEA:16585]
